Pyruvate metabolism - Salmonella sp. SSDFZ69
KEGG pathway salz00620
Organism: Salmonella sp. SSDFZ69 (Prokaryotes > Bacteria > Enterobacteria > Salmonella)
Genes are placed on KEGG's reference pathway by orthology. The organism may not use every step.
Class: Metabolism > Carbohydrate metabolism

Pyruvate oxidation, pyruvate => acetyl-CoA (module M00307, complete in this genome):
(1) Pyruvate + Thiamin diphosphate => 2-(alpha-Hydroxyethyl)thiamine diphosphate. Pyruvate + Thiamin diphosphate <=> 2-(alpha-Hydroxyethyl)thiamine diphosphate + CO2 (R00014, EC 1.2.4.1). Catalysed by pyruvate dehydrogenase E1 component: aceE (EOS98_18455).
(2) 2-(alpha-Hydroxyethyl)thiamine diphosphate + Enzyme N6-(lipoyl)lysine <=> [Dihydrolipoyllysine-residue acetyltransferase] S-acetyldihydrolipoyllysine + Thiamin diphosphate (R03270, EC 1.2.4.1). Catalysed by pyruvate dehydrogenase E1 component: aceE.
(3) [Dihydrolipoyllysine-residue acetyltransferase] S-acetyldihydrolipoyllysine <=> Acetyl-CoA + Enzyme N6-(dihydrolipoyl)lysine. Acetyl-CoA + Enzyme N6-(dihydrolipoyl)lysine <=> CoA + [Dihydrolipoyllysine-residue acetyltransferase] S-acetyldihydrolipoyllysine (R02569, EC 2.3.1.12). Catalysed by pyruvate dehydrogenase E2 component (dihydrolipoyllysine-residue acetyltransferase): EOS98_18450.
  Alternative to steps 1-3: Pyruvate => Acetyl-CoA. Pyruvate + CoA + NAD+ <=> Acetyl-CoA + CO2 + NADH + H+ (R00209, EC 1.2.1.104). Catalysed by pyruvate dehydrogenase E1 component: aceE; dihydrolipoyl dehydrogenase: lpdA (EOS98_18445); pyruvate dehydrogenase E2 component (dihydrolipoyllysine-residue acetyltransferase): EOS98_18450. Alternatively: 2 Reduced ferredoxin + Acetyl-CoA + CO2 + 2 H+ <=> 2 Oxidized ferredoxin + Pyruvate + CoA (R01196, EC 1.2.7.1). Catalysed by pyruvate-ferredoxin/flavodoxin oxidoreductase: nifJ (EOS98_11100). Alternatively: Pyruvate + CoA + Oxidized flavodoxin <=> Acetyl-CoA + CO2 + Reduced flavodoxin (R10866, EC 1.2.8.1). Catalysed by pyruvate-ferredoxin/flavodoxin oxidoreductase: nifJ.
(4) Enzyme N6-(dihydrolipoyl)lysine <=> Enzyme N6-(lipoyl)lysine. Enzyme N6-(dihydrolipoyl)lysine + NAD+ <=> Enzyme N6-(lipoyl)lysine + NADH + H+ (R07618, EC 1.8.1.4). Catalysed by dihydrolipoyl dehydrogenase: lpdA.

Phosphate acetyltransferase-acetate kinase pathway, acetyl-CoA => acetate (module M00579, complete in this genome):
(1) Acetyl-CoA <=> Acetyl phosphate. Acetyl-CoA + Orthophosphate <=> CoA + Acetyl phosphate (R00230, EC 2.3.1.8). Catalysed by phosphotransacetylase: pta (EOS98_06635); phosphate acetyltransferase: EOS98_07330.
(2) Acetyl phosphate <=> Acetate. ATP + Acetate <=> ADP + Acetyl phosphate (R00315, EC 2.7.2.1). Catalysed by acetate kinase: EOS98_07335.

CAM (Crassulacean acid metabolism), dark (module M00168, complete in this genome):
(1) Phosphoenolpyruvate + CO2 => Oxaloacetate. Orthophosphate + Oxaloacetate <=> H2O + Phosphoenolpyruvate + CO2 (R00345, EC 4.1.1.31). Catalysed by phosphoenolpyruvate carboxylase: EOS98_21745.
(2) Oxaloacetate <=> (S)-Malate. (S)-Malate + NAD+ <=> Oxaloacetate + NADH + H+ (R00342, EC 1.1.1.37). Catalysed by malate dehydrogenase: EOS98_02490.

Further reactions:
  (S)-Malate <=> Pyruvate + CO2. (S)-Malate + NADP+ <=> Pyruvate + CO2 + NADPH + H+ (R00216, EC 1.1.1.40). Catalysed by malate dehydrogenase (oxaloacetate-decarboxylating)(NADP+): EOS98_06610.
  Pyruvate <=> Phosphoenolpyruvate. ATP + Pyruvate + H2O <=> AMP + Phosphoenolpyruvate + Orthophosphate (R00199, EC 2.7.9.2). Catalysed by pyruvate, water dikinase: EOS98_12725.
  Phosphoenolpyruvate => Pyruvate. ATP + Pyruvate <=> ADP + Phosphoenolpyruvate (R00200, EC 2.7.1.40). Catalysed by pyruvate kinase: EOS98_09665, EOS98_12580.
  Acetyl phosphate => Acetate. Acetyl phosphate + H2O <=> Acetate + Orthophosphate (R00317, EC 3.6.1.7). Catalysed by acylphosphatase: EOS98_14205.
  Acetyl-CoA + Formate <=> Pyruvate. Acetyl-CoA + Formate <=> CoA + Pyruvate (R00212, EC 2.3.1.54). Catalysed by formate C-acetyltransferase: pflB (EOS98_14505), pflB (EOS98_03085).
  Acetate <=> Acetyl adenylate. ATP + Acetate <=> Diphosphate + Acetyl adenylate (R00316, EC 6.2.1.1). Catalysed by acetyl-CoA synthetase: acs (EOS98_20940).
  Acetyl adenylate <=> Acetyl-CoA. Acetyl adenylate + CoA <=> AMP + Acetyl-CoA (R00236, EC 6.2.1.1). Catalysed by acetyl-CoA synthetase: acs.
  Acetyl-CoA => Acetoacetyl-CoA. 2 Acetyl-CoA <=> CoA + Acetoacetyl-CoA (R00238, EC 2.3.1.9). Catalysed by acetyl-CoA C-acetyltransferase: EOS98_04315.
  Acetyl-CoA => (S)-Malate. (S)-Malate + CoA <=> Acetyl-CoA + H2O + Glyoxylate (R00472, EC 2.3.3.9). Catalysed by malate synthase: EOS98_21415.
  (S)-Malate <=> Pyruvate. (S)-Malate + NAD+ <=> Pyruvate + CO2 + NADH + H+ (R00214, EC 1.1.1.38). Catalysed by malate dehydrogenase (oxaloacetate-decarboxylating): EOS98_11570.
  Pyruvate => Acetate. Pyruvate + Ubiquinone + H2O <=> Acetate + Ubiquinol + CO2 (R03145, EC 1.2.5.1). Catalysed by pyruvate dehydrogenase (quinone): EOS98_14695.
  Acetyl-CoA => Malonyl-CoA. ATP + Acetyl-CoA + HCO3- <=> ADP + Orthophosphate + Malonyl-CoA (R00742, EC 6.4.1.2). Catalysed by acetyl-CoA carboxylase, biotin carboxylase subunit: accC (EOS98_02380); acetyl-CoA carboxylase carboxyl transferase subunit alpha: accA (EOS98_18045); acetyl-CoA carboxylase carboxyl transferase subunit beta: accD (EOS98_07180); acetyl-CoA carboxylase biotin carboxyl carrier protein: EOS98_02385.
  Acetyl-CoA => alpha-Isopropylmalate. alpha-Isopropylmalate + CoA <=> Acetyl-CoA + 3-Methyl-2-oxobutanoic acid + H2O (R01213, EC 2.3.3.13). Catalysed by 2-isopropylmalate synthase: EOS98_18665.
  Pyruvate <=> (R)-Lactate. (R)-Lactate + Quinone <=> Pyruvate + Hydroquinone (R11591, EC 1.1.5.12). Catalysed by D-lactate dehydrogenase (quinone): EOS98_08130.
  (R)-Lactate <=> Pyruvate. (R)-Lactate + NAD+ <=> Pyruvate + NADH + H+ (R00704, EC 1.1.1.28). Catalysed by D-lactate dehydrogenase (quinone): EOS98_08130; D-lactate dehydrogenase: EOS98_11120.
  Oxaloacetate <=> Phosphoenolpyruvate. ATP + Oxaloacetate <=> ADP + Phosphoenolpyruvate + CO2 (R00341, EC 4.1.1.49). Catalysed by phosphoenolpyruvate carboxykinase (ATP): pckA (EOS98_01775).
  Phosphoenolpyruvate => Pyruvate. Nucleoside triphosphate + Pyruvate <=> NDP + Phosphoenolpyruvate (R02320, EC 2.7.1.40). Catalysed by pyruvate kinase: EOS98_09665, EOS98_12580.
  Oxaloacetate => Pyruvate. Oxaloacetate + 2 Sodium cation <=> Pyruvate + CO2 + 2 Sodium cation (R12212, EC 7.2.4.2). Catalysed by oxaloacetate decarboxylase (Na+ extruding) subunit alpha: oadA (EOS98_02525), oadA (EOS98_15340), oadA (EOS98_18965); oxaloacetate decarboxylase (Na+ extruding) subunit gamma: EOS98_02520, EOS98_15345, EOS98_18960; carboxybiotin decarboxylase: EOS98_02530, EOS98_15335, EOS98_18970.
  (S)-Malate <=> Fumarate. (S)-Malate <=> Fumarate + H2O (R01082, EC 4.2.1.2). Catalysed by fumarate hydratase D: fumD (EOS98_12530); fumarate hydratase, class I: EOS98_20805, EOS98_12110; fumarate hydratase subunit alpha: EOS98_15365; fumarate hydratase subunit beta: EOS98_15370; fumarate hydratase, class II: fumC (EOS98_12105).
  Fumarate => Succinate. Quinone + Succinate <=> Hydroquinone + Fumarate (R02164, EC 1.3.5.1). Catalysed by succinate dehydrogenase flavoprotein subunit: EOS98_20525; succinate dehydrogenase iron-sulfur subunit: EOS98_20530; succinate dehydrogenase subunit C: frdC (EOS98_20535); succinate dehydrogenase subunit D: frdD (EOS98_20540).
  (S)-Lactate => Pyruvate. (S)-Lactate + 2 Ferricytochrome c <=> Pyruvate + 2 Ferrocytochrome c + 2 H+ (R00196, EC 1.1.2.3). Catalysed by L-lactate dehydrogenase (cytochrome): EOS98_00765.
  Ethanol <=> Acetaldehyde. Ethanol + NADP+ <=> Acetaldehyde + NADPH + H+ (R00746, EC 1.1.1.2). Catalysed by alcohol/geraniol dehydrogenase (NADP+): EOS98_19795.
  Acetaldehyde <=> Acetyl-CoA. Acetaldehyde + CoA + NAD+ <=> Acetyl-CoA + NADH + H+ (R00228, EC 1.2.1.10). Catalysed by aldehyde dehydrogenase: EOS98_06650; acetaldehyde dehydrogenase / alcohol dehydrogenase: EOS98_10500, EOS98_15045.
  Acetaldehyde <=> Acetate. Acetaldehyde + NADP+ + H2O <=> Acetate + NADPH + H+ (R00711, EC 1.2.1.-). Catalysed by aldehyde dehydrogenase: EOS98_00850.
  Ethanol <=> Acetaldehyde. Ethanol + NAD+ <=> Acetaldehyde + NADH + H+ (R00754, EC 1.1.1.1). Catalysed by alcohol dehydrogenase: fucO (EOS98_22090); S-(hydroxymethyl)glutathione dehydrogenase / alcohol dehydrogenase: EOS98_11220; alcohol dehydrogenase: eutG (EOS98_06660); acetaldehyde dehydrogenase / alcohol dehydrogenase: EOS98_10500, EOS98_15045; alcohol dehydrogenase, propanol-preferring: adhP (EOS98_11565).
  (R)-S-Lactoylglutathione => (R)-Lactate. (R)-S-Lactoylglutathione + H2O <=> Glutathione + (R)-Lactate (R01736, EC 3.1.2.6). Catalysed by hydroxyacylglutathione hydrolase: EOS98_14380, EOS98_17900.
  (R)-Lactaldehyde <=> Methylglyoxal. (R)-Lactaldehyde + NAD+ <=> Methylglyoxal + NADH + H+ (R02527, EC 1.1.1.79). Catalysed by glyoxylate/hydroxypyruvate reductase: ghrA (EOS98_13915).
  (R)-S-Lactoylglutathione <=> Methylglyoxal. (R)-S-Lactoylglutathione <=> Glutathione + Methylglyoxal (R02530, EC 4.4.1.5). Catalysed by lactoylglutathione lyase: EOS98_12285.

Other genes on the map:
  EOS98_01050: bifunctional glyoxylate/hydroxypyruvate reductase B [K00090; EC 1.1.1.79, 1.1.1.81, 1.1.1.215]

Modules complete in this genome:
  Phosphate acetyltransferase-acetate kinase pathway, acetyl-CoA => acetate (M00579)
  CAM (Crassulacean acid metabolism), dark (M00168)
  Pyruvate oxidation, pyruvate => acetyl-CoA (M00307)
